Urate degradation in Elaphomyces granulatus

Class: Purine metabolism. Proteins placed by automatic annotation (unreviewed entries).

Sub-pathway: (S)-allantoin from urate
Step 1 of 3: factor independent urate hydroxylase (EC 1.7.3.3). Genes: Egran_03626 (A0A232LWW8)
  urate + O2 + H2O = 5-hydroxyisourate + H2O2 [RHEA:21368]
